A KEGG organism pathway
Organism: Comamonas sp. B21-038 (Prokaryotes > Bacteria > Betaproteobacteria > Comamonas)
Projected from a reference pathway through KEGG orthologs, so not all of it need apply to this organism.
Only part of this genome's gene assignments is listed here.

## Reaction sequence 1
1) Acetyl-[acyl-carrier protein] + Malonyl-[acyl-carrier protein] => Acetoacetyl-[acp]. Acetyl-[acyl-carrier protein] + Malonyl-[acyl-carrier protein] <=> Acetoacetyl-[acp] + CO2 + Acyl-carrier protein (R04355, EC 2.3.1.41). Catalysed by 3-oxoacyl-[acyl-carrier-protein] synthase I: fabB (MJ205_17185).
2) Acetoacetyl-[acp] <=> (3R)-3-Hydroxybutanoyl-[acyl-carrier protein]. (3R)-3-Hydroxybutanoyl-[acyl-carrier protein] + NADP+ <=> Acetoacetyl-[acp] + NADPH + H+ (R04533, EC 1.1.1.100). Catalysed by 3-oxoacyl-[acyl-carrier protein] reductase: MJ205_05305, MJ205_05460, MJ205_06720.
3) (3R)-3-Hydroxybutanoyl-[acyl-carrier protein] <=> But-2-enoyl-[acyl-carrier protein]. (3R)-3-Hydroxybutanoyl-[acyl-carrier protein] <=> But-2-enoyl-[acyl-carrier protein] + H2O (R04428, EC 4.2.1.59). Catalysed by 3-hydroxyacyl-[acyl-carrier protein] dehydratase / trans-2-decenoyl-[acyl-carrier protein] isomerase: fabA (MJ205_17190); 3-hydroxyacyl-[acyl-carrier-protein] dehydratase: fabZ (MJ205_05830).
4) But-2-enoyl-[acyl-carrier protein] <=> Butyryl-[acp]. Butyryl-[acp] + NAD+ <=> But-2-enoyl-[acyl-carrier protein] + NADH + H+ (R04429, EC 1.3.1.9). Catalysed by enoyl-[acyl-carrier protein] reductase I: fabI (MJ205_06445). Alternatively: Butyryl-[acp] + NADP+ <=> But-2-enoyl-[acyl-carrier protein] + NADPH + H+ (R04430, EC 1.3.1.10). Catalysed by enoyl-[acyl-carrier protein] reductase I: fabI.
5) Butyryl-[acp] + Malonyl-[acyl-carrier protein] => 3-Oxohexanoyl-[acp]. Butyryl-[acp] + Malonyl-[acyl-carrier protein] <=> 3-Oxohexanoyl-[acp] + CO2 + Acyl-carrier protein (R04952, EC 2.3.1.41). Catalysed by 3-oxoacyl-[acyl-carrier-protein] synthase I: fabB.
6) 3-Oxohexanoyl-[acp] <=> (3R)-3-Hydroxyhexanoyl-[acyl-carrier protein]. (3R)-3-Hydroxyhexanoyl-[acyl-carrier protein] + NADP+ <=> 3-Oxohexanoyl-[acp] + NADPH + H+ (R04953, EC 1.1.1.100). Catalysed by 3-oxoacyl-[acyl-carrier protein] reductase: MJ205_05305, MJ205_05460, MJ205_06720.
7) (3R)-3-Hydroxyhexanoyl-[acyl-carrier protein] <=> trans-Hex-2-enoyl-[acp]. (3R)-3-Hydroxyhexanoyl-[acyl-carrier protein] <=> trans-Hex-2-enoyl-[acp] + H2O (R04954, EC 4.2.1.59). Catalysed by 3-hydroxyacyl-[acyl-carrier protein] dehydratase / trans-2-decenoyl-[acyl-carrier protein] isomerase: fabA; 3-hydroxyacyl-[acyl-carrier-protein] dehydratase: fabZ.
8) trans-Hex-2-enoyl-[acp] <=> Hexanoyl-[acp]. Hexanoyl-[acp] + NAD+ <=> trans-Hex-2-enoyl-[acp] + NADH + H+ (R04955, EC 1.3.1.9). Catalysed by enoyl-[acyl-carrier protein] reductase I: fabI. Alternatively: Hexanoyl-[acp] + NADP+ <=> trans-Hex-2-enoyl-[acp] + NADPH + H+ (R04956, EC 1.3.1.10). Catalysed by enoyl-[acyl-carrier protein] reductase I: fabI.
9) Hexanoyl-[acp] + Malonyl-[acyl-carrier protein] => 3-Oxooctanoyl-[acp]. Hexanoyl-[acp] + Malonyl-[acyl-carrier protein] <=> 3-Oxooctanoyl-[acp] + CO2 + Acyl-carrier protein (R04957, EC 2.3.1.41). Catalysed by 3-oxoacyl-[acyl-carrier-protein] synthase I: fabB.
10) 3-Oxooctanoyl-[acp] <=> (3R)-3-Hydroxyoctanoyl-[acyl-carrier protein]. (3R)-3-Hydroxyoctanoyl-[acyl-carrier protein] + NADP+ <=> 3-Oxooctanoyl-[acp] + NADPH + H+ (R04536, EC 1.1.1.100). Catalysed by 3-oxoacyl-[acyl-carrier protein] reductase: MJ205_05305, MJ205_05460, MJ205_06720.
11) (3R)-3-Hydroxyoctanoyl-[acyl-carrier protein] <=> trans-Oct-2-enoyl-[acp]. (3R)-3-Hydroxyoctanoyl-[acyl-carrier protein] <=> trans-Oct-2-enoyl-[acp] + H2O (R04537, EC 4.2.1.59). Catalysed by 3-hydroxyacyl-[acyl-carrier protein] dehydratase / trans-2-decenoyl-[acyl-carrier protein] isomerase: fabA; 3-hydroxyacyl-[acyl-carrier-protein] dehydratase: fabZ.
12) trans-Oct-2-enoyl-[acp] <=> Octanoyl-[acp]. Octanoyl-[acp] + NAD+ <=> trans-Oct-2-enoyl-[acp] + NADH + H+ (R04958, EC 1.3.1.9). Catalysed by enoyl-[acyl-carrier protein] reductase I: fabI. Alternatively: Octanoyl-[acp] + NADP+ <=> trans-Oct-2-enoyl-[acp] + NADPH + H+ (R04959, EC 1.3.1.10). Catalysed by enoyl-[acyl-carrier protein] reductase I: fabI.
13) Octanoyl-[acp] + Malonyl-[acyl-carrier protein] => 3-Oxodecanoyl-[acp]. Octanoyl-[acp] + Malonyl-[acyl-carrier protein] <=> 3-Oxodecanoyl-[acp] + CO2 + Acyl-carrier protein (R04960, EC 2.3.1.41). Catalysed by 3-oxoacyl-[acyl-carrier-protein] synthase I: fabB.
14) 3-Oxodecanoyl-[acp] <=> (3R)-3-Hydroxydecanoyl-[acyl-carrier protein]. (3R)-3-Hydroxydecanoyl-[acyl-carrier protein] + NADP+ <=> 3-Oxodecanoyl-[acp] + NADPH (R04534, EC 1.1.1.100). Catalysed by 3-oxoacyl-[acyl-carrier protein] reductase: MJ205_05305, MJ205_05460, MJ205_06720.
15) (3R)-3-Hydroxydecanoyl-[acyl-carrier protein] <=> trans-Dec-2-enoyl-[acp]. (3R)-3-Hydroxydecanoyl-[acyl-carrier protein] <=> trans-Dec-2-enoyl-[acp] + H2O (R04535, EC 4.2.1.59). Catalysed by 3-hydroxyacyl-[acyl-carrier protein] dehydratase / trans-2-decenoyl-[acyl-carrier protein] isomerase: fabA; 3-hydroxyacyl-[acyl-carrier-protein] dehydratase: fabZ.
16) trans-Dec-2-enoyl-[acp] <=> Decanoyl-[acp]. Decanoyl-[acp] + NAD+ <=> trans-Dec-2-enoyl-[acp] + NADH + H+ (R04961, EC 1.3.1.9). Catalysed by enoyl-[acyl-carrier protein] reductase I: fabI. Alternatively: Decanoyl-[acp] + NADP+ <=> trans-Dec-2-enoyl-[acp] + NADPH + H+ (R04962, EC 1.3.1.10). Catalysed by enoyl-[acyl-carrier protein] reductase I: fabI.
17) Decanoyl-[acp] + Malonyl-[acyl-carrier protein] => 3-Oxododecanoyl-[acp]. Decanoyl-[acp] + Malonyl-[acyl-carrier protein] <=> 3-Oxododecanoyl-[acp] + CO2 + Acyl-carrier protein (R04963, EC 2.3.1.41). Catalysed by 3-oxoacyl-[acyl-carrier-protein] synthase I: fabB.
18) 3-Oxododecanoyl-[acp] <=> (3R)-3-Hydroxydodecanoyl-[acyl-carrier protein]. (3R)-3-Hydroxydodecanoyl-[acyl-carrier protein] + NADP+ <=> 3-Oxododecanoyl-[acp] + NADPH + H+ (R04964, EC 1.1.1.100). Catalysed by 3-oxoacyl-[acyl-carrier protein] reductase: MJ205_05305, MJ205_05460, MJ205_06720.
19) (3R)-3-Hydroxydodecanoyl-[acyl-carrier protein] <=> trans-Dodec-2-enoyl-[acp]. (3R)-3-Hydroxydodecanoyl-[acyl-carrier protein] <=> trans-Dodec-2-enoyl-[acp] + H2O (R04965, EC 4.2.1.59). Catalysed by 3-hydroxyacyl-[acyl-carrier protein] dehydratase / trans-2-decenoyl-[acyl-carrier protein] isomerase: fabA; 3-hydroxyacyl-[acyl-carrier-protein] dehydratase: fabZ.
20) trans-Dodec-2-enoyl-[acp] <=> Dodecanoyl-[acyl-carrier protein]. Dodecanoyl-[acyl-carrier protein] + NAD+ <=> trans-Dodec-2-enoyl-[acp] + NADH + H+ (R04724, EC 1.3.1.9). Catalysed by enoyl-[acyl-carrier protein] reductase I: fabI. Alternatively: Dodecanoyl-[acyl-carrier protein] + NADP+ <=> trans-Dodec-2-enoyl-[acp] + NADPH + H+ (R04725, EC 1.3.1.10). Catalysed by enoyl-[acyl-carrier protein] reductase I: fabI.
21) Dodecanoyl-[acyl-carrier protein] + Malonyl-[acyl-carrier protein] => 3-Oxotetradecanoyl-[acp]. Dodecanoyl-[acyl-carrier protein] + Malonyl-[acyl-carrier protein] <=> 3-Oxotetradecanoyl-[acp] + CO2 + Acyl-carrier protein (R04726, EC 2.3.1.41). Catalysed by 3-oxoacyl-[acyl-carrier-protein] synthase I: fabB.
22) 3-Oxotetradecanoyl-[acp] <=> (3R)-3-Hydroxytetradecanoyl-[acyl-carrier protein]. (3R)-3-Hydroxytetradecanoyl-[acyl-carrier protein] + NADP+ <=> 3-Oxotetradecanoyl-[acp] + NADPH + H+ (R04566, EC 1.1.1.100). Catalysed by 3-oxoacyl-[acyl-carrier protein] reductase: MJ205_05305, MJ205_05460, MJ205_06720.
23) (3R)-3-Hydroxytetradecanoyl-[acyl-carrier protein] <=> trans-Tetradec-2-enoyl-[acp]. (3R)-3-Hydroxytetradecanoyl-[acyl-carrier protein] <=> trans-Tetradec-2-enoyl-[acp] + H2O (R04568, EC 4.2.1.59). Catalysed by 3-hydroxyacyl-[acyl-carrier protein] dehydratase / trans-2-decenoyl-[acyl-carrier protein] isomerase: fabA; 3-hydroxyacyl-[acyl-carrier-protein] dehydratase: fabZ.
24) trans-Tetradec-2-enoyl-[acp] <=> Tetradecanoyl-[acp]. Tetradecanoyl-[acp] + NAD+ <=> trans-Tetradec-2-enoyl-[acp] + NADH + H+ (R04966, EC 1.3.1.9). Catalysed by enoyl-[acyl-carrier protein] reductase I: fabI. Alternatively: Tetradecanoyl-[acp] + NADP+ <=> trans-Tetradec-2-enoyl-[acp] + NADPH + H+ (R04967, EC 1.3.1.10). Catalysed by enoyl-[acyl-carrier protein] reductase I: fabI.
25) Tetradecanoyl-[acp] + Malonyl-[acyl-carrier protein] => 3-Oxohexadecanoyl-[acp]. Tetradecanoyl-[acp] + Malonyl-[acyl-carrier protein] <=> 3-Oxohexadecanoyl-[acp] + CO2 + Acyl-carrier protein (R04968, EC 2.3.1.41). Catalysed by 3-oxoacyl-[acyl-carrier-protein] synthase I: fabB.
26) 3-Oxohexadecanoyl-[acp] <=> (3R)-3-Hydroxypalmitoyl-[acyl-carrier protein]. (3R)-3-Hydroxypalmitoyl-[acyl-carrier protein] + NADP+ <=> 3-Oxohexadecanoyl-[acp] + NADPH + H+ (R04543, EC 1.1.1.100). Catalysed by 3-oxoacyl-[acyl-carrier protein] reductase: MJ205_05305, MJ205_05460, MJ205_06720.
27) (3R)-3-Hydroxypalmitoyl-[acyl-carrier protein] <=> trans-Hexadec-2-enoyl-[acp]. (3R)-3-Hydroxypalmitoyl-[acyl-carrier protein] <=> trans-Hexadec-2-enoyl-[acp] + H2O (R04544, EC 4.2.1.59). Catalysed by 3-hydroxyacyl-[acyl-carrier protein] dehydratase / trans-2-decenoyl-[acyl-carrier protein] isomerase: fabA; 3-hydroxyacyl-[acyl-carrier-protein] dehydratase: fabZ.
28) trans-Hexadec-2-enoyl-[acp] <=> Hexadecanoyl-[acp]. Hexadecanoyl-[acp] + NAD+ <=> trans-Hexadec-2-enoyl-[acp] + NADH + H+ (R04969, EC 1.3.1.9). Catalysed by enoyl-[acyl-carrier protein] reductase I: fabI. Alternatively: Hexadecanoyl-[acp] + NADP+ <=> trans-Hexadec-2-enoyl-[acp] + NADPH + H+ (R04970, EC 1.3.1.10). Catalysed by enoyl-[acyl-carrier protein] reductase I: fabI.

## Reaction sequence 2 (genes listed for only part of it)
1) Acetyl-CoA <=> Malonyl-CoA. ATP + Acetyl-CoA + HCO3- <=> ADP + Orthophosphate + Malonyl-CoA (R00742, EC 6.4.1.2). Catalysed by acetyl-CoA carboxylase, biotin carboxylase subunit: accC (MJ205_00500); acetyl-CoA carboxylase carboxyl transferase subunit beta: accD (MJ205_14915); acetyl-CoA carboxylase biotin carboxyl carrier protein: accB (MJ205_00495).
2) Malonyl-CoA => Malonyl-[acyl-carrier protein]. Malonyl-CoA + Acyl-carrier protein <=> CoA + Malonyl-[acyl-carrier protein] (R01626, EC 2.3.1.39). Catalysed by [acyl-carrier-protein] S-malonyltransferase: fabD (MJ205_02065).
3) From the substrate of step 1: Acetyl-CoA => Acetyl-[acyl-carrier protein]. Reaction R01624.
4) Acetyl-[acyl-carrier protein] + Malonyl-[acyl-carrier protein] => Acetoacetyl-[acp]. Reaction R04355 (fabB), as in step 1 of reaction sequence 1.
Alternative to steps 3-4: Acetyl-CoA + Malonyl-[acyl-carrier protein] => Acetoacetyl-[acp]. Acetyl-CoA + Malonyl-[acyl-carrier protein] <=> Acetoacetyl-[acp] + CoA + CO2 (R10707, EC 2.3.1.180). Catalysed by 3-oxoacyl-[acyl-carrier-protein] synthase III: MJ205_02060.

## Further reactions
Hexadecanoic acid => Palmitoyl-CoA. ATP + Hexadecanoic acid + CoA <=> AMP + Palmitoyl-CoA + Diphosphate (R01280, EC 6.2.1.3). Catalysed by long-chain-fatty-acid---CoA ligase: MJ205_18320.
Acyl-[acyl-carrier protein] + Malonyl-[acyl-carrier protein] => 3-Oxoacyl-[acyl-carrier protein]. Acyl-[acyl-carrier protein] + Malonyl-[acyl-carrier protein] <=> 3-Oxoacyl-[acyl-carrier protein] + CO2 + Acyl-carrier protein (R02768, EC 2.3.1.41). Catalysed by 3-oxoacyl-[acyl-carrier-protein] synthase I: fabB.
3-Oxoacyl-[acyl-carrier protein] <=> (3R)-3-Hydroxyacyl-[acyl-carrier protein]. (3R)-3-Hydroxyacyl-[acyl-carrier protein] + NADP+ <=> 3-Oxoacyl-[acyl-carrier protein] + NADPH + H+ (R02767, EC 1.1.1.100). Catalysed by 3-oxoacyl-[acyl-carrier protein] reductase: MJ205_05305, MJ205_05460, MJ205_06720.
(3R)-3-Hydroxyacyl-[acyl-carrier protein] <=> trans-2,3-Dehydroacyl-[acyl-carrier protein]. (3R)-3-Hydroxyacyl-[acyl-carrier protein] <=> trans-2,3-Dehydroacyl-[acyl-carrier protein] + H2O (R10208, EC 4.2.1.59). Catalysed by 3-hydroxyacyl-[acyl-carrier protein] dehydratase / trans-2-decenoyl-[acyl-carrier protein] isomerase: fabA; 3-hydroxyacyl-[acyl-carrier-protein] dehydratase: fabZ.
trans-2,3-Dehydroacyl-[acyl-carrier protein] <=> Acyl-[acyl-carrier protein]. Acyl-[acyl-carrier protein] + NAD+ <=> trans-2,3-Dehydroacyl-[acyl-carrier protein] + NADH + H+ (R01403, EC 1.3.1.9). Catalysed by enoyl-[acyl-carrier protein] reductase I: fabI.
trans-2,3-Dehydroacyl-[acyl-carrier protein] <=> Acyl-[acyl-carrier protein]. Acyl-[acyl-carrier protein] + NADP+ <=> trans-2,3-Dehydroacyl-[acyl-carrier protein] + NADPH + H+ (R01404, EC 1.3.1.10). Catalysed by enoyl-[acyl-carrier protein] reductase I: fabI.
Hexadecanoyl-[acp] + Malonyl-[acyl-carrier protein] => 3-Oxostearoyl-[acp]. Hexadecanoyl-[acp] + Malonyl-[acyl-carrier protein] <=> 3-Oxostearoyl-[acp] + Acyl-carrier protein + CO2 (R07762, EC 2.3.1.41). Catalysed by 3-oxoacyl-[acyl-carrier-protein] synthase I: fabB.
3-Oxostearoyl-[acp] <=> (3R)-3-Hydroxyoctadecanoyl-[acyl-carrier protein]. 3-Oxostearoyl-[acp] + NADPH + H+ <=> (3R)-3-Hydroxyoctadecanoyl-[acyl-carrier protein] + NADP+ (R07763, EC 1.1.1.100). Catalysed by 3-oxoacyl-[acyl-carrier protein] reductase: MJ205_05305, MJ205_05460, MJ205_06720.
(3R)-3-Hydroxyoctadecanoyl-[acyl-carrier protein] <=> (2E)-Octadecenoyl-[acp]. (3R)-3-Hydroxyoctadecanoyl-[acyl-carrier protein] <=> (2E)-Octadecenoyl-[acp] + H2O (R07764, EC 2.3.1.-, 4.2.1.-). Catalysed by 3-hydroxyacyl-[acyl-carrier-protein] dehydratase: fabZ.
(2E)-Octadecenoyl-[acp] <=> Octadecanoyl-[acyl-carrier protein]. (2E)-Octadecenoyl-[acp] + NADH + H+ <=> Octadecanoyl-[acyl-carrier protein] + NAD+ (R07765, EC 1.3.1.9). Catalysed by enoyl-[acyl-carrier protein] reductase I: fabI.
trans-Dec-2-enoyl-[acp] <=> cis-Dec-3-enoyl-[acp] (R07639, EC 5.3.3.14). Catalysed by 3-hydroxyacyl-[acyl-carrier protein] dehydratase / trans-2-decenoyl-[acyl-carrier protein] isomerase: fabA.
Long-chain fatty acid => Long-chain acyl-CoA. ATP + Long-chain fatty acid + CoA <=> AMP + Diphosphate + Long-chain acyl-CoA (R00390, EC 6.2.1.3). Catalysed by long-chain-fatty-acid---CoA ligase: MJ205_18320.

This pathway is Fatty acid biosynthesis - Comamonas sp. B21-038.
KEGG pathway comb00061
Class: Metabolism > Lipid metabolism

## Modules complete in this genome
beta-Oxidation, acyl-CoA synthesis (M00086)
Fatty acid biosynthesis, elongation (M00083)
